# Amino acid metabolism > biosynthesis > shikimate family > shikimate pathway > 5-enolpyruvyl-shikimate 3-phosphate (EPSP) synthase

Organism: Aquilegia oxysepala
Source: MapMan bin assignment (PLAZA 5.0)

Genes assigned to this bin (1):
- Aqoxy7G00661

Identifier: 4.1.5.1.5
Parent bin: Amino acid metabolism > biosynthesis > shikimate family > shikimate pathway
